Pathway: Monobactam biosynthesis - Microbacterium limosum
KEGG pathway mliy00261
Organism: Microbacterium limosum (Prokaryotes > Bacteria > Actinomycetota > Microbacterium)
Projected from a reference pathway through KEGG orthologs, so not all of it need apply to this organism.
Class: Metabolism > Biosynthesis of other secondary metabolites

Reactions
L-Aspartate => 4-Phospho-L-aspartate. ATP + L-Aspartate <=> ADP + 4-Phospho-L-aspartate (R00480, EC 2.7.2.4). Catalysed by aspartate kinase: RYJ27_03205.
Sulfate => Adenylyl sulfate. ATP + Sulfate <=> Diphosphate + Adenylyl sulfate (R00529, EC 2.7.7.4). Catalysed by sulfate adenylyltransferase subunit 1: RYJ27_12840; sulfate adenylyltransferase subunit 2: cysD (RYJ27_12835).
Pyruvate + L-Aspartate 4-semialdehyde => (2S,4S)-4-Hydroxy-2,3,4,5-tetrahydrodipicolinate. L-Aspartate 4-semialdehyde + Pyruvate <=> (2S,4S)-4-Hydroxy-2,3,4,5-tetrahydrodipicolinate + H2O (R10147, EC 4.3.3.7). Catalysed by 4-hydroxy-tetrahydrodipicolinate synthase: dapA (RYJ27_07825).
(2S,4S)-4-Hydroxy-2,3,4,5-tetrahydrodipicolinate => 2,3,4,5-Tetrahydrodipicolinate. 2,3,4,5-Tetrahydrodipicolinate + NAD+ + H2O <=> (2S,4S)-4-Hydroxy-2,3,4,5-tetrahydrodipicolinate + NADH + H+ (R04198, EC 1.17.1.8). Catalysed by 4-hydroxy-tetrahydrodipicolinate reductase: dapB (RYJ27_07860).
(2S,4S)-4-Hydroxy-2,3,4,5-tetrahydrodipicolinate => 2,3,4,5-Tetrahydrodipicolinate. 2,3,4,5-Tetrahydrodipicolinate + NADP+ + H2O <=> (2S,4S)-4-Hydroxy-2,3,4,5-tetrahydrodipicolinate + NADPH + H+ (R04199, EC 1.17.1.8). Catalysed by 4-hydroxy-tetrahydrodipicolinate reductase: dapB.

Other genes on the map
RYJ27_03210: aspartate-semialdehyde dehydrogenase [K00133; EC 1.2.1.11]
